Carbohydrate-active enzymes of one genome, by CAZy family (locus or protein name [GenBank protein]).
Glycoside Hydrolases (GH) in 70 proteins; GlycosylTransferases (GT) in 36 proteins; Carbohydrate Esterases (CE) in 6 proteins; Carbohydrate-Binding Modules (CBM) in 13 proteins

GH1
  JW290_13100 (BglA) [QSB56112.1]
  JW290_04055 [QSB58930.1]
  JW290_00775 [QSB58334.1]
  JW290_10810 [QSB60172.1]
  JW290_09330 (AscB) [QSB59894.1]
  JW290_11955 [QSB60375.1]
GH2
  JW290_14085 (EbgA) [QSB56300.1]
  JW290_04540 [QSB59019.1]
GH3
  JW290_02450 (NagZ) [QSB58645.1]
  JW290_09290 (BglX) [QSB59886.1]
  JW290_07205 [QSB59511.1]
GH4
  JW290_19635 [QSB57321.1]
  JW290_17075 [QSB56860.1]
  JW290_18970 [QSB57196.1]
  JW290_16725 [QSB56801.1]
  JW290_07355 [QSB59541.1]
GH8
  JW290_16120 (BcsZ) [QSB56688.1]
GH13
  JW290_04880 [QSB59084.1]
  JW290_16345 [QSB56730.1]
  JW290_19645 (TreC) [QSB57323.1]
  JW290_08515 (AmyA) [QSB59753.1]
GH18
  JW290_07520 [QSB59572.1]
GH18+CBM5
  JW290_24045 [QSB58146.1]
  JW290_20865 [QSB57553.1]
GH19
  JW290_10285 [QSB60080.1]
GH19+CBM73
  JW290_21800 [QSB57729.1]
GH20
  JW290_19665 [QSB57327.1]
GH23
  JW290_20740 (SltY) [QSB57529.1]
  JW290_18755 [QSB60693.1]
  JW290_13455 (MltC) [QSB60655.1]
  JW290_07905 (EmtA) [QSB59641.1]
  JW290_11090 (MltF) [QSB60630.1]
GH23+CBM50+CBM50
  JW290_21935 (MltD) [QSB57749.1]
GH24
  JW290_16060 [QSB56677.1]
GH28
  JW290_10825 [QSB60175.1]
GH31
  JW290_00800 [QSB58339.1]
  JW290_16775 (YicI) [QSB56810.1]
GH32
  JW290_01570 [QSB58486.1]
  JW290_12555 [QSB60489.1]
GH33
  JW290_04640 [QSB59038.1]
GH36
  JW290_14350 [QSB56350.1]
GH37
  JW290_16050 [QSB56675.1]
  JW290_07895 [QSB59639.1]
GH39
  JW290_08975 (fragment) [QSB59828.1]
GH43
  JW290_21445 [QSB57662.1]
GH43+CBM91
  JW290_06625 [QSB59406.1]
GH63
  JW290_14110 (YgjK) [QSB56305.1]
GH73
  JW290_01715 (FlgJ) [QSB58513.1]
GH77
  JW290_15575 (MalQ) [QSB56585.1]
GH88
  JW290_13550 [QSB56196.1]
GH91
  JW290_08705 [QSB59779.1]
GH102
  JW290_12400 (MltA) [QSB60462.1]
GH103
  JW290_11875 (MltB) [QSB60359.1]
GH105
  JW290_13935 [QSB56270.1]
  JW290_10835 [QSB60176.1]
  JW290_08365 [QSB59728.1]
GH108
  JW290_23430 [QSB58028.1]
  JW290_20855 [QSB57551.1]
  JW290_06930 [QSB59463.1]
GH154
  JW290_13560 [QSB56198.1]
GHnc
  JW290_16340 [QSB56729.1]
  JW290_00340 [QSB55959.1]
  JW290_06750 [QSB59431.1]
  JW290_02405 (YceG) [QSB58637.1]
GT1
  JW290_13520 (IroB) [QSB56190.1]
GT2
  JW290_16550 [QSB56768.1]
  JW290_02250 (MdoH) [QSB58609.1]
  JW290_19015 (PgaC) [QSB57205.1]
  JW290_16530 [QSB56764.1]
  JW290_15845 [QSB56637.1]
  JW290_16475 [QSB56754.1]
  JW290_15920 (ArnC) [QSB56652.1]
  JW290_16130 (BcsA) [QSB56690.1]
  JW290_08900 [QSB59814.1]
  JW290_08890 [QSB59812.1]
GT4
  JW290_16520 [QSB56762.1]
  JW290_08990 [QSB59830.1]
  JW290_16515 [QSB60671.1]
  JW290_08980 [QSB60614.1]
  JW290_09000 [QSB59832.1]
  JW290_08895 [QSB59813.1]
  JW290_09005 [QSB59833.1]
GT5
  JW290_15615 (GlgA) [QSB56593.1]
GT9
  JW290_16505 (RfaC) [QSB56760.1]
  JW290_16510 (RfaQ) [QSB56761.1]
  JW290_16500 (RfaF) [QSB56759.1]
GT19
  JW290_21780 (LpxB) [QSB57725.1]
GT20
  JW290_08380 (OtsA) [QSB59731.1]
GT26
  JW290_17600 (RffM) [QSB56953.1]
GT28
  JW290_21345 (MurG) [QSB57643.1]
GT30
  JW290_16545 (WaaA) [QSB56767.1]
GT35
  JW290_15610 (GlgP) [QSB56592.1]
  JW290_15580 (MalP) [QSB56586.1]
GT51
  JW290_14675 (MtgA) [QSB56411.1]
  JW290_15440 (MrcA) [QSB56558.1]
  JW290_21620 (MrcB) [QSB57693.1]
  JW290_10955 (PbpC) [QSB60199.1]
GT56
  JW290_17590 [QSB56951.1]
GT83
  JW290_15905 (ArnT) [QSB56649.1]
GT84+GH189+GH94
  JW290_06785 [QSB59437.1]
CE4
  JW290_05105 (PuuE) [QSB59124.1]
CE4+GH153
  JW290_19020 (PgaB) [QSB57206.1]
CE8
  JW290_24870 [QSB58281.1]
CE9
  JW290_14335 (NagA) [QSB56347.1]
  JW290_24415 (NagA) [QSB58206.1]
CE11
  JW290_21375 (LpxC) [QSB57649.1]
CBM34+GH13
  JW290_22555 (MalZ) [QSB60718.1]
CBM48+GH13
  JW290_15630 (GlgB) [QSB56596.1]
  JW290_15625 (GlgX) [QSB56595.1]
CBM50
  JW290_13580 (LysM) [QSB56202.1]
  JW290_13030 [QSB56099.1]
  JW290_08275 (MepM) [QSB59710.1]
  JW290_12175 (NlpD) [QSB60419.1]
CBMnc
  JW290_03310 [QSB58797.1]

This is Klebsiella aerogenes EA46506.